A KEGG organism pathway
Organism: Serpentinimonas maccroryi (Prokaryotes > Bacteria > Betaproteobacteria > Serpentinimonas)
Genes are placed on KEGG's reference pathway by orthology. The organism may not use every step.

Genes
- hfq (SMCB_1397): uncharacterized host factor I protein [K03666]
- trpE (SMCB_2055): anthranilate/para-aminobenzoate synthase component I [K01657; EC 4.1.3.27]
- SMCB_2053: anthranilate/para-aminobenzoate synthase component II [K01658; EC 4.1.3.27]
- aroG (SMCB_0082): 3-deoxy-D-arabino-heptulosonate 7-phosphate DAHP synthase [K01626; EC 2.5.1.54]
- aroF (SMCB_2382): 3-deoxy-D-arabino-heptulosonate 7-phosphate DAHP synthase [K01626; EC 2.5.1.54]
- SMCB_2192: hypothetical protein [K02403]
- SMCB_2191: hypothetical protein [K02402]
- SMCB_2072: hypothetical protein [K01999]
- SMCB_0834: ABC-type branched-chain amino acid transport systems, periplasmic component [K01999]
- SMCB_1094: ABC-type branched-chain amino acid transport systems, periplasmic component [K01999]
- SMCB_2285: ABC-type branched-chain amino acid transport systems, periplasmic component [K01999]
- SMCB_1563: ABC-type branched-chain amino acid transport systems, periplasmic component [K01999]
- SMCB_2070: branched-chain amino acid ABC-type transport system, permease component [K01997]
- SMCB_1093: branched-chain amino acid ABC-type transport system, permease component [K01997]
- SMCB_2284: branched-chain amino acid ABC-type transport system, permease component [K01997]
- SMCB_1560: branched-chain amino acid ABC-type transport system, permease component [K01997]
- SMCB_2071: ABC-type branched-chain amino acid transport system, permease component [K01998]
- SMCB_2283: ABC-type branched-chain amino acid transport system, permease component [K01998]
- SMCB_1559: ABC-type branched-chain amino acid transport system, permease component [K01998]
- SMCB_1092: ABC-type branched-chain amino acid transport system, permease component [K01998]
- SMCB_2069: ABC-type branched-chain amino acid transport systems, ATPase component [K01995]
- SMCB_1091: ABC-type branched-chain amino acid transport systems, ATPase component [K01995]
- SMCB_2282: ABC-type branched-chain amino acid transport systems, ATPase component [K01995]
- SMCB_1562: ABC-type branched-chain amino acid transport systems, ATPase component [K01995]
- SMCB_2073: ABC-type branched-chain amino acid transport systems, ATPase component [K01996]
- SMCB_2281: ABC-type branched-chain amino acid transport systems, ATPase component [K01996]
- SMCB_1561: ABC-type branched-chain amino acid transport systems, ATPase component [K01996]
- livF (SMCB_1090): ABC-type branched-chain amino acid transport systems, ATPase component [K01996]
- SMCB_2068: long-chain acyl-CoA synthetase [K01897; EC 6.2.1.3]
- SMCB_0206: acyl-CoA synthetase (AMP-forming)/AMP-acid ligase II [K01897; EC 6.2.1.3]
- SMCB_2310: acyl-CoA synthetase (AMP-forming)/AMP-acid ligase II [K01897; EC 6.2.1.3]
- SMCB_1799: acyl-CoA synthetase (AMP-forming)/AMP-acid ligase II [K01897; EC 6.2.1.3]
- SMCB_1377: cAMP-binding protein - catabolite gene activator and regulatory subunit of cAMP-dependent protein kinase [K10914]
- hoxI (SMCB_1163): cAMP-binding protein - catabolite gene activator and regulatory subunit of cAMP-dependent protein kinase [K10914]
- SMCB_2067: cAMP-binding protein - catabolite gene activator and regulatory subunit of cAMP-dependent protein kinase [K10914]
- SMCB_0447: pyrimidine reductase, riboflavin biosynthesis [K11752; EC 3.5.4.26, 1.1.1.193]
- SMCB_1822: outer membrane protein [K18139]
- SMCB_2270: ABC-type dipeptide transport system, periplasmic component [K02035]
- SMCB_2269: ABC-type dipeptide/oligopeptide/nickel transport systems, permease component [K02033]
- SMCB_0760: ABC-type dipeptide/oligopeptide/nickel transport systems, permease component [K02034]
- SMCB_2268: ABC-type dipeptide/oligopeptide/nickel transport systems, permease component [K02034]
- SMCB_2267: ABC-type dipeptide/oligopeptide/nickel transport system, ATPase component [K02031]
- SMCB_2266: ABC-type oligopeptide transport system, ATPase component [K02032]
- SMCB_2386: preprotein translocase subunit YidC [K03217]
- secE (SMCB_2048): preprotein translocase subunit SecE [K03073]
- secG (SMCB_1307): preprotein translocase subunit SecG [K03075]
- secY (SMCB_0045): preprotein translocase subunit SecY [K03076]
- SMCB_1959: preprotein translocase subunit YajC [K03210]
- secA (SMCB_0135): preprotein translocase subunit SecA [K03070; EC 7.4.2.8]
- ftsY (SMCB_0870): signal recognition particle GTPase [K03110]
- secB (SMCB_1228): preprotein translocase subunit SecB [K03071]
- SMCB_1464: signal recognition particle GTPase [K03106; EC 3.6.5.4]

The pathway described above: Quorum sensing - Serpentinimonas maccroryi
KEGG pathway cbab02024
Class: Cellular Processes > Cellular community - prokaryotes
